EMBL GEMs Rubritepida flocculans DSM 14296: Anaplerotic Reactions
Organism: Rubritepida flocculans DSM 14296
7 reactions and 8 genes.
The model file names no subsystems; reactions are grouped by the subsystem or pathway that their identifiers have in BiGG, VMH, KEGG or MetaCyc, so a group may be only a fragment of its pathway.

1. Isocitrate lyase (ICL), EC 4.1.3.1
   Isocitrate → Glyoxylate + Succinate  (cytosol)
   Genes: WP_027283345.1

2. Malate synthase (MALS), EC 2.3.3.9
   Acetyl-CoA + Glyoxylate + H2O → CoA + H+ + L-Malate  (cytosol)
   Genes: WP_037300659.1

3. Malic enzyme (NADP) (ME2), EC 1.1.1.40
   L-Malate + NADP+ → CO2 + NADPH + Pyruvate  (cytosol)
   Genes: WP_027283494.1 or WP_027283580.1

4. Inorganic diphosphatase (PPA), EC 3.6.1.1
   H2O + Diphosphate → H+ + 2 Phosphate  (cytosol)
   Genes: WP_051213366.1 or WP_084602618.1

5. Inorganic triphosphatase (PPA2), EC 3.6.1.25
   H2O + Inorganic triphosphate → H+ + Phosphate + Diphosphate  (cytosol)
   Genes: WP_084602618.1

6. Phosphoenolpyruvate carboxylase (PPC), EC 4.1.1.31
   CO2 + H2O + Phosphoenolpyruvate → H+ + Oxaloacetate + Phosphate  (cytosol)
   Genes: WP_027284322.1

7. Phosphoenolpyruvate carboxykinase (PPCK), EC 4.1.1.49
   ATP + Oxaloacetate → ADP + CO2 + Phosphoenolpyruvate  (cytosol)
   Genes: WP_027285985.1

Genes: WP_027283345.1, WP_037300659.1, WP_027283494.1, WP_027283580.1, WP_051213366.1, WP_084602618.1, WP_027284322.1, WP_027285985.1